16bestgem Desmarestia herbacea MALE: gluconeogenesis II (Methanobacterium thermoautotrophicum)
Organism: Desmarestia herbacea
9 reactions and 54 genes.

- 2-phospho-D-glycerate ⇌ phosphoenolpyruvate + H2O in the cytosol. 2-Phospho-D-glycerate hydro-lyase, encoded by (D_herbacea_M_contig44_10886_1) or (D_herbacea_M_contig217_5759_1) or (D_herbacea_M_contig129_1887_1) or (D_herbacea_M_contig258_6879_1).
- phosphoenolpyruvate + hydrogencarbonate → phosphate + oxaloacetate in the cytosol. PEP carboxylase, encoded by (D_herbacea_M_contig250_6740_1) or (D_herbacea_M_contig36_9363_1).
- H+ + phosphoenolpyruvate + ADP → pyruvate + ATP in the cytosol. ATP:pyruvate O2-phosphotransferase, encoded by (D_herbacea_M_contig217_5758_1) or (D_herbacea_M_contig91_15769_1) or (D_herbacea_M_contig152_3025_1) or (D_herbacea_M_contig428_10711_1) or (D_herbacea_M_contig39_9935_1).
- pyruvate + hydrogencarbonate + ATP → H+ + oxaloacetate + ADP + phosphate in the cytosol. Pyruvate:carbon-dioxide ligase (ADP-forming), encoded by (D_herbacea_M_contig114_1206_1) or (D_herbacea_M_contig322_8665_1) or (D_herbacea_M_contig69_14006_1).
- 2-phospho-D-glycerate ⇌ 3-phospho-D-glycerate in the cytosol. phosphoglycerate mutase, encoded by (D_herbacea_M_contig125_1721_1) or (D_herbacea_M_contig71_14339_1) or (D_herbacea_M_contig61_13448_1 and D_herbacea_M_contig214_5676_1) or (D_herbacea_M_contig114_1230_1) or (D_herbacea_M_contig61_13448_1) or (D_herbacea_M_contig41_10411_1) or (D_herbacea_M_contig100_387_1) or (D_herbacea_M_contig39_9895_1) or (D_herbacea_M_contig25_6683_1) or (D_herbacea_M_contig40_10259_1) or (D_herbacea_M_contig192_4574_1) or (D_herbacea_M_contig125_1741_1).
- β-D-fructofuranose 1,6-bisphosphate ⇌ D-glyceraldehyde 3-phosphate + glycerone phosphate in the cytosol. 1,6-Diphosphofructose aldolase, encoded by (D_herbacea_M_contig36_9353_1) or (D_herbacea_M_contig5_11808_1) or (D_herbacea_M_contig344_9082_1) or (D_herbacea_M_contig269_7258_1) or (D_herbacea_M_contig55_12667_1) or (D_herbacea_M_contig26_7004_1) or (D_herbacea_M_contig44_10919_1) or (D_herbacea_M_contig3_8034_1) or (D_herbacea_M_contig117_1361_1) or (D_herbacea_M_contig88_15546_1 and D_herbacea_M_contig344_9082_1) or (D_herbacea_M_contig44_10919_1 and D_herbacea_M_contig55_12667_1) or (D_herbacea_M_contig31_8394_1) or (D_herbacea_M_contig8_14944_1).
- D-glyceraldehyde 3-phosphate ⇌ glycerone phosphate in the cytosol. D-Glyceraldehyde-3-phosphate ketol-isomerase, encoded by (D_herbacea_M_contig162_3496_1) or (D_herbacea_M_contig38_9726_1) or (D_herbacea_M_contig172_3921_1) or (D_herbacea_M_contig182_4310_1) or (D_herbacea_M_contig162_3496_1 and D_herbacea_M_contig182_4310_1) or (D_herbacea_M_contig268_7239_1).
- α-D-glucose 6-phosphate ⇌ β-D-fructofuranose 6-phosphate in the cytosol. beta-D-Glucose 6-phosphate ketol-isomerase, encoded by (D_herbacea_M_contig42_10609_1) or (D_herbacea_M_contig355_9269_1) or (D_herbacea_M_contig58_13035_1) or (D_herbacea_M_contig42_10609_1 and D_herbacea_M_contig355_9269_1) or (D_herbacea_M_contig51_12095_1).
- hydrogencarbonate + H+ ⇌ CO2 + H2O in the cytosol. Carbonic acid hydro-lyase, encoded by (D_herbacea_M_contig114_1207_1) or (D_herbacea_M_contig227_6090_1) or (D_herbacea_M_contig41_10422_1) or (D_herbacea_M_contig201_5239_1) or (D_herbacea_M_contig317_8488_1) or (D_herbacea_M_contig227_6090_1 and D_herbacea_M_contig317_8488_1) or (D_herbacea_M_contig201_5239_1 and D_herbacea_M_contig41_10422_1) or (D_herbacea_M_contig182_4299_1) or (D_herbacea_M_contig149_2800_1).